Organism: Alistipes indistinctus YIT 12060. Proteins placed by automatic annotation (unreviewed entries).

Sub-pathway: L-homoserine from L-aspartate
Step 1 of 3: aspartate kinase (EC 2.7.2.4). Genes: HMPREF9450_00835 (G5H6Z2), HMPREF9450_00990 (G5H7E7), HMPREF9450_01832 (G5HB17)
  L-aspartate + ATP = 4-phospho-L-aspartate + ADP [RHEA:23776]
Step 1 of 3: aspartate kinase (EC 2.7.2.4); homoserine dehydrogenase (EC 1.1.1.3). Genes: HMPREF9450_01734 (G5HAR9)
  L-aspartate + ATP = 4-phospho-L-aspartate + ADP [RHEA:23776]
  L-homoserine + NAD(+) = L-aspartate 4-semialdehyde + NADH + H(+) [RHEA:15757]
  L-homoserine + NADP(+) = L-aspartate 4-semialdehyde + NADPH + H(+) [RHEA:15761]
Step 2 of 3: aspartate-semialdehyde dehydrogenase (EC 1.2.1.11). Genes: asd (HMPREF9450_00767, G5H7W4)
  L-aspartate 4-semialdehyde + phosphate + NADP(+) = 4-phospho-L-aspartate + NADPH + H(+) [RHEA:24284]

Sub-pathway: L-methionine from L-homocysteine (MetH route)
Step 1 of 1: methionine synthase (EC 2.1.1.13). Genes: HMPREF9450_01134 (G5H874)
  (6S)-5-methyl-5,6,7,8-tetrahydrofolate + L-homocysteine = (6S)-5,6,7,8-tetrahydrofolate + L-methionine [RHEA:11172]

Sub-pathway: O-acetyl-L-homoserine from L-homoserine
Step 1 of 1: homoserine O-acetyltransferase (EC 2.3.1.31). Genes: metXA (HMPREF9450_00127, G5H5B7)
  L-homoserine + acetyl-CoA = O-acetyl-L-homoserine + CoA [RHEA:13701]

Pathway: L-methionine biosynthesis via de novo pathway (amino-acid biosynthesis) in Alistipes indistinctus YIT 12060.
